Target: FRK
Organism: Homo sapiens
Evidence: text mining, prediction, high-throughput screens or automatic expansion of pathway diagrams; not curated as such by hand
Identifier: P42685
Protein name: Tyrosine-protein kinase FRK

Text-mined or predicted regulation:
1. Transcription factors without a cited paper, each regulates transcription of FRK: CEBPA, CTCF, ESR1, FOS, FOXA1, PRDM14, SOX2, STAT1, TFAP2C [PAZAR, DoRothEA confidence D]; GATA3 [HOCOMOCO, PAZAR, DoRothEA confidence C]; HNF4A [JASPAR, PAZAR, DoRothEA confidence C]; MYBL2 [ReMap, DoRothEA confidence D]
2. Phosphorylation at Tyr46 by STYK1 [PhosphoNetworks]
3. Phosphorylation at Ser407 by STYK1 [PhosphoNetworks]
4. Phosphorylation at Tyr497 by STYK1 [PhosphoNetworks]